Photosynthesis > photophosphorylation > ATP synthase complex > peripheral CF1 subcomplex > subunit gamma
Coffea canephora, MapMan bin assignment (PLAZA 5.0)

Identifier: 1.1.9.2.3
Parent bin: Photosynthesis > photophosphorylation > ATP synthase complex > peripheral CF1 subcomplex

Genes assigned to this bin (2):
- Cc05_g13860
- Cc09_g01650
